# Cell division > cell cycle organisation > metaphase to anaphase transition > Anaphase-Promoting Complex/Cyclosome (APC/C)-dependent ubiquitination > APC/C E3 ubiquitin protein ligase complex

Organism: Marchantia polymorpha
Source: MapMan bin assignment (MapMan store resource 538)

Cell division > cell cycle organisation > metaphase to anaphase transition > Anaphase-Promoting Complex/Cyclosome (APC/C)-dependent ubiquitination > APC/C E3 ubiquitin protein ligase complex > platform subcomplex (3):
- mapoly0007s0190
- mapoly0038s0098
- mapoly0044s0071

Cell division > cell cycle organisation > metaphase to anaphase transition > Anaphase-Promoting Complex/Cyclosome (APC/C)-dependent ubiquitination > APC/C E3 ubiquitin protein ligase complex > arc lamp subcomplex (4):
- mapoly0024s0107
- mapoly0073s0077
- mapoly0145s0019
- mapoly0091s0003

Cell division > cell cycle organisation > metaphase to anaphase transition > Anaphase-Promoting Complex/Cyclosome (APC/C)-dependent ubiquitination > APC/C E3 ubiquitin protein ligase complex > catalytic core subcomplex (2):
mapoly0106s0034, mapoly0122s0055

Identifier: 13.2.4.1.1
Parent bin: Cell division > cell cycle organisation > metaphase to anaphase transition > Anaphase-Promoting Complex/Cyclosome (APC/C)-dependent ubiquitination
Child terms with annotated genes: Cell division > cell cycle organisation > metaphase to anaphase transition > Anaphase-Promoting Complex/Cyclosome (APC/C)-dependent ubiquitination > APC/C E3 ubiquitin protein ligase complex > platform subcomplex (3); Cell division > cell cycle organisation > metaphase to anaphase transition > Anaphase-Promoting Complex/Cyclosome (APC/C)-dependent ubiquitination > APC/C E3 ubiquitin protein ligase complex > arc lamp subcomplex (4); Cell division > cell cycle organisation > metaphase to anaphase transition > Anaphase-Promoting Complex/Cyclosome (APC/C)-dependent ubiquitination > APC/C E3 ubiquitin protein ligase complex > catalytic core subcomplex (2)
